MapMan bin: Protein translocation > nucleus > nucleocytoplasmic transport > nuclear pore complex (NPC) > transmembrane ring
Species: Calamus simplicifolius
Database: MapMan bin assignment (PLAZA 5.0)
Identifier: 23.5.1.1.4
Parent bin: Protein translocation > nucleus > nucleocytoplasmic transport > nuclear pore complex (NPC)
Child terms with annotated genes: Protein translocation > nucleus > nucleocytoplasmic transport > nuclear pore complex (NPC) > transmembrane ring > nucleoporin (GP210) (5); Protein translocation > nucleus > nucleocytoplasmic transport > nuclear pore complex (NPC) > transmembrane ring > nucleoporin (NDC1) (1)

Protein translocation > nucleus > nucleocytoplasmic transport > nuclear pore complex (NPC) > transmembrane ring > nucleoporin (GP210) (5):
CALSI_Maker00012448, CALSI_Maker00049425, CALSI_Maker00043419, CALSI_Maker00015883, CALSI_Maker00008667

Protein translocation > nucleus > nucleocytoplasmic transport > nuclear pore complex (NPC) > transmembrane ring > nucleoporin (NDC1) (1):
CALSI_Maker00031745
